Pathway: Carotenoid biosynthesis - Erythrobacter mangrovi
KEGG pathway emv00906
Organism: Erythrobacter mangrovi (Prokaryotes > Bacteria > Alphaproteobacteria > Erythrobacter)
Derived from the reference map by orthology, which does not show that the pathway is active here.
Only part of this genome's gene assignments is listed here.
Class: Metabolism > Metabolism of terpenoids and polyketides

Lycopene biosynthesis, geranylgeranyl-PP => lycopene (module M00097, complete in this genome)
Step 1: Geranylgeranyl diphosphate => Prephytoene diphosphate. 2 Geranylgeranyl diphosphate <=> Diphosphate + Prephytoene diphosphate (R02065, EC 2.5.1.32). Catalysed by 15-cis-phytoene synthase: HQR01_12390.
Step 2: Prephytoene diphosphate => 15-cis-Phytoene. Prephytoene diphosphate <=> Diphosphate + 15-cis-Phytoene (R04218, EC 2.5.1.32). Catalysed by 15-cis-phytoene synthase: HQR01_12390.
Step 3: 15-cis-Phytoene => 15,9'-dicis-Phytofluene. Reaction R09653.
Step 4: 15,9'-dicis-Phytofluene => 9,15,9'-tricis-zeta-Carotene. Reaction R09654.
Step 5: 9,15,9'-tricis-zeta-Carotene => 9,9'-dicis-zeta-Carotene. Reaction R09655.
Step 6: 9,9'-dicis-zeta-Carotene => 7,9,9'-tricis-Neurosporene. Reaction R09656.
Step 7: 7,9,9'-tricis-Neurosporene => 7,9,7',9'-tetracis-Lycopene. Reaction R09658.
Step 8: 7,9,7',9'-tetracis-Lycopene => Lycopene. Reaction R07512.
Step 9: From the product of step 2: 15-cis-Phytoene => all-trans-Phytofluene. 15-cis-Phytoene + Acceptor <=> all-trans-Phytofluene + Reduced acceptor (R09692, EC 1.3.99.28, 1.3.99.29, 1.3.99.31). Catalysed by phytoene desaturase: HQR01_12380.
Step 10: all-trans-Phytofluene => all-trans-zeta-Carotene. all-trans-Phytofluene + Acceptor <=> all-trans-zeta-Carotene + Reduced acceptor (R04787, EC 1.3.99.28, 1.3.99.29, 1.3.99.31). Catalysed by phytoene desaturase: HQR01_12380.
Step 11: all-trans-zeta-Carotene => all-trans-Neurosporene. all-trans-zeta-Carotene + Reduced acceptor + Oxygen <=> all-trans-Neurosporene + 2 H2O + Acceptor (R04798, EC 1.3.99.26, 1.3.99.28, 1.3.99.31). Catalysed by phytoene desaturase: HQR01_12380.
Step 12: all-trans-Neurosporene => Lycopene. all-trans-Neurosporene + Reduced acceptor + Oxygen <=> Lycopene + Acceptor + 2 H2O (R04800, EC 1.3.99.26, 1.3.99.31). Catalysed by phytoene desaturase: HQR01_12380.

Zeaxanthin biosynthesis, lycopene => beta-carotene => zeaxanthin (module M01045, complete in this genome)
Step 1: Lycopene <=> gamma-Carotene (R05341, EC 5.5.1.19). Catalysed by lycopene beta-cyclase: crtY (HQR01_12375).
Step 2: gamma-Carotene <=> beta-Carotene (R03824, EC 5.5.1.19). Catalysed by lycopene beta-cyclase: crtY.
Step 3: beta-Carotene => beta-Cryptoxanthin. beta-Carotene + 2 Reduced ferredoxin + H+ + Oxygen <=> beta-Cryptoxanthin + 2 Oxidized ferredoxin + H2O (R07558, EC 1.14.15.24). Catalysed by beta-carotene 3-hydroxylase: HQR01_14705.
Step 4: beta-Cryptoxanthin => Zeaxanthin. beta-Cryptoxanthin + 2 Reduced ferredoxin + H+ + Oxygen <=> Zeaxanthin + 2 Oxidized ferredoxin + H2O (R07559, EC 1.14.15.24). Catalysed by beta-carotene 3-hydroxylase: HQR01_14705.

Lutein biosynthesis, plants, lycopene => lutein (module M01040, partly present)
Step 1: Lycopene => delta-Carotene. Reaction R06963.
Step 2: delta-Carotene <=> alpha-Carotene (R06962, EC 5.5.1.19). Catalysed by lycopene beta-cyclase: crtY.
Step 3: alpha-Carotene => Zeinoxanthin. alpha-Carotene + 2 Reduced ferredoxin + H+ + Oxygen <=> Zeinoxanthin + 2 Oxidized ferredoxin + H2O (R07530, EC 1.14.15.24). Catalysed by beta-carotene 3-hydroxylase: HQR01_14705.
Step 4: Zeinoxanthin => Lutein. Reaction R07531.

Further reactions
  Canthaxanthin => Phoenicoxanthin. Canthaxanthin + 2 Reduced ferredoxin + H+ + Oxygen <=> Phoenicoxanthin + 2 Oxidized ferredoxin + H2O (R07568, EC 1.14.15.24). Catalysed by beta-carotene 3-hydroxylase: HQR01_14705.
  Phoenicoxanthin => Astaxanthin. Phoenicoxanthin + 2 Reduced ferredoxin + H+ + Oxygen <=> Astaxanthin + 2 Oxidized ferredoxin + H2O (R07572, EC 1.14.15.24). Catalysed by beta-carotene 3-hydroxylase: HQR01_14705.
  Prephytoene diphosphate => 15-cis-Phytoene. Prephytoene diphosphate <=> all-trans-Phytoene + Diphosphate (R07270, EC 2.5.1.32). Catalysed by 15-cis-phytoene synthase: HQR01_12390.
  all-trans-Neurosporene <=> beta-Zeacarotene (R04801, EC 5.5.1.19). Catalysed by lycopene beta-cyclase: crtY.
  beta-Zeacarotene <=> 7,8-Dihydro-beta-carotene (R07856, EC 5.5.1.19). Catalysed by lycopene beta-cyclase: crtY.
  alpha-Cryptoxanthin => Lutein. alpha-Cryptoxanthin + 2 Reduced ferredoxin + H+ + Oxygen <=> Lutein + 2 Oxidized ferredoxin + H2O (R07851, EC 1.14.15.24). Catalysed by beta-carotene 3-hydroxylase: HQR01_14705.
  Echinenone => 3'-Hydroxyechinenone. Echinenone + 2 Reduced ferredoxin + H+ + Oxygen <=> 3'-Hydroxyechinenone + 2 Oxidized ferredoxin + H2O (R07561, EC 1.14.15.24). Catalysed by beta-carotene 3-hydroxylase: HQR01_14705.
  3'-Hydroxyechinenone => Adonixanthin. 3'-Hydroxyechinenone + 2 Reduced ferredoxin + H+ + Oxygen <=> Adonixanthin + 2 Oxidized ferredoxin + H2O (R07569, EC 1.14.15.24). Catalysed by beta-carotene 3-hydroxylase: HQR01_14705.
  Echinenone => 3-Hydroxyechinenone. Echinenone + 2 Reduced ferredoxin + H+ + Oxygen <=> 3-Hydroxyechinenone + 2 Oxidized ferredoxin + H2O (R07562, EC 1.14.15.24). Catalysed by beta-carotene 3-hydroxylase: HQR01_14705.
  3-Hydroxyechinenone => Adonixanthin. 3-Hydroxyechinenone + 2 Reduced ferredoxin + H+ + Oxygen <=> Adonixanthin + 2 Oxidized ferredoxin + H2O (R07570, EC 1.14.15.24). Catalysed by beta-carotene 3-hydroxylase: HQR01_14705.

Modules complete in this genome
  Lycopene biosynthesis, geranylgeranyl-PP => lycopene (M00097)
  Zeaxanthin biosynthesis, lycopene => beta-carotene => zeaxanthin (M01045)
